Organism: Ovis aries

Receptors in cell-cell communication lists:
1. CSF2RB: listed by ConnectomeDB2025; inferred from the human pair; PMID 10572088, 7957082, 8278375
2. ENSOARG00020021474: listed by ConnectomeDB2025; inferred from the human pair; PMID 10572088, 1702217, 2828352, 8910448, 9211889
3. SDC2: listed by ConnectomeDB2025; inferred from the human pair; PMID 10734053

Ligand: CSF2
Protein name: Granulocyte-macrophage colony-stimulating factor